(S)-allantoin degradation in Vigna unguiculata

Class: Nitrogen metabolism. Proteins placed by automatic annotation (unreviewed entries).

Sub-pathway: allantoate from (S)-allantoin
Step 1 of 1: allantoinase (EC 3.5.2.5). Genes: DEO72_LG1g367 (A0A4D6KG83)
  (S)-allantoin + H2O = allantoate + H(+) [RHEA:17029]
